Organism: Poecilia reticulata. Proteins placed by automatic annotation (unreviewed entries).

Other members. Genes: ENSPREG00000002639.1 (A0A3P9N2A1), ENSPREG00000014114.1 (A0A3P9PGB4)

Pathway: sulfate assimilation (sulfur metabolism) in Poecilia reticulata.
